L-isoleucine biosynthesis in Paenibacillus cremeus

Class: Amino-acid biosynthesis. Proteins placed by automatic annotation (unreviewed entries).

Sub-pathway: 2-oxobutanoate from L-threonine
Step 1 of 1: threonine ammonia-lyase (EC 4.3.1.19). Genes: ilvA (FPZ49_15930, A0A559KA12)
  L-threonine = 2-oxobutanoate + NH4(+) [RHEA:22108]

Sub-pathway: 2-oxobutanoate from pyruvate
Step 1 of 3: (R)-citramalate synthase (EC 2.3.3.21). Genes: FPZ49_19535 (A0A559K852)
  pyruvate + acetyl-CoA + H2O = (3R)-citramalate + CoA + H(+) [RHEA:19045]

Sub-pathway: L-isoleucine from 2-oxobutanoate
Step 1 of 4: acetolactate synthase (EC 2.2.1.6). Genes: ilvN (FPZ49_11855, A0A559KC88), ilvB (FPZ49_11860, A0A559KCJ5)
  2 pyruvate + H(+) = (2S)-2-acetolactate + CO2 [RHEA:25249]
Step 2 of 4: ketol-acid reductoisomerase (NADP(+)) (EC 1.1.1.86); ketol-acid reductoisomerase [NAD(P)(+)] (EC 1.1.1.383). Genes: ilvC (FPZ49_11850, A0A559KC61)
  (2R)-2,3-dihydroxy-3-methylbutanoate + NADP(+) = (2S)-2-acetolactate + NADPH + H(+) [RHEA:22068]
  (2R,3R)-2,3-dihydroxy-3-methylpentanoate + NADP(+) = (S)-2-ethyl-2-hydroxy-3-oxobutanoate + NADPH + H(+) [RHEA:13493]
Step 3 of 4: dihydroxy-acid dehydratase (EC 4.2.1.9). Genes: ilvD (FPZ49_22725, A0A559K6G3)
  (2R,3R)-2,3-dihydroxy-3-methylpentanoate = (S)-3-methyl-2-oxopentanoate + H2O [RHEA:27694]
  (2R)-2,3-dihydroxy-3-methylbutanoate = 3-methyl-2-oxobutanoate + H2O [RHEA:24809]
Step 4 of 4: branched-chain-amino-acid transaminase (EC 2.6.1.42). Genes: FPZ49_15700 (A0A559K9Y6)
  L-leucine + 2-oxoglutarate = 4-methyl-2-oxopentanoate + L-glutamate [RHEA:18321]
  L-valine + 2-oxoglutarate = 3-methyl-2-oxobutanoate + L-glutamate [RHEA:24813]
  L-isoleucine + 2-oxoglutarate = (S)-3-methyl-2-oxopentanoate + L-glutamate [RHEA:24801]
